Histidine biosynthesis in Aurantibacillus circumpalustris Swamp196

Genome GCF_029625215.1 (Bacteroidota); 3 of 11 orthologous groups present.

- PrsA, Phosphoribosylpyrophosphate synthetase (COG0462; EC 2.7.6.1): P2086_RS11340 (WP_317896859.1, 310 aa), P2086_RS15545 (WP_317897672.1, 288 aa)
- HisB1/GmhB, Histidinol phosphatase, HAD superfamily (COG0241; EC 3.1.3.15): P2086_RS00805 (WP_317898520.1, 184 aa)
- HIS2, Histidinol phosphatase, PHP family (COG1387; EC 3.1.3.15): P2086_RS06580 (WP_317899648.1, 533 aa), P2086_RS15700 (WP_317897703.1, 606 aa)
Not found in this genome: HisG (COG0040), HisI2 (COG0140), HisI1 (COG0139), HisA (COG0106), HisF (COG0107), HisH (COG0118), HisB2 (COG0131), HisD (COG0141)
